Organism: Ectothiorhodospira marina. Proteins placed by automatic annotation (unreviewed entries).

Sub-pathway: 5-phospho-alpha-D-ribose 1-diphosphate from D-ribose 5-phosphate (route I)
Step 1 of 1: ribose-phosphate diphosphokinase (EC 2.7.6.1). Genes: prs (SAMN05444515_11271, A0A1H7NQX0)
  D-ribose 5-phosphate + ATP = 5-phospho-alpha-D-ribose 1-diphosphate + AMP + H(+) [RHEA:15609]

Pathway: 5-phospho-alpha-D-ribose 1-diphosphate biosynthesis (metabolic intermediate biosynthesis) in Ectothiorhodospira marina.
